A KEGG organism pathway
Organism: Dickeya dianthicola (Prokaryotes > Bacteria > Enterobacteria > Dickeya)
The steps and any description are KEGG's general ones. This genome's genes are matched to them by orthology.

[Reactions]
5-Fluoromuconolactone => 2-Maleylacetate. 5-Fluoromuconolactone + H2O <=> 2-Maleylacetate + Hydrofluoric acid (R08120, EC 3.1.1.45). Catalysed by carboxymethylenebutenolidase: DDI_4500.
4-Fluoromuconolactone => 2-Maleylacetate. 4-Fluoromuconolactone + H2O <=> 2-Maleylacetate + Hydrofluoric acid (R08121, EC 3.1.1.45). Catalysed by carboxymethylenebutenolidase: DDI_4500.

Name of this pathway: Fluorobenzoate degradation - Dickeya dianthicola
KEGG pathway ddq00364
Class: Metabolism > Xenobiotics biodegradation and metabolism
